A KEGG organism pathway
Organism: Clavibacter nebraskensis (Prokaryotes > Bacteria > Actinomycetota > Clavibacter)
Genes are placed on KEGG's reference pathway by orthology. The organism may not use every step.

Genes:
  CMN_02795: homocysteine S-methyltransferase [K00547; EC 2.1.1.10]
  glyA (CMN_02479): glycine hydroxymethyltransferase [K00600; EC 2.1.2.1]
  unnamed (CMN_02395): Cmm ortholog CMM_2447; Cms ortholog CMS_0041 [K01934; EC 6.3.3.2]

Name of this pathway: Folate transport and metabolism - Clavibacter nebraskensis
KEGG pathway cmc04981
Class: Organismal Systems > Digestive system
